Betaine biosynthesis via choline pathway in Klebsiella indica

Class: Amine and polyamine biosynthesis. Proteins placed by automatic annotation (unreviewed entries).

Sub-pathway: betaine from betaine aldehyde
Step 1 of 1: betaine-aldehyde dehydrogenase (EC 1.2.1.8); choline dehydrogenase (EC 1.1.99.1). Genes: betA (FE839_03115, A0A5R9LMU7)
  betaine aldehyde + NAD(+) + H2O = glycine betaine + NADH + 2 H(+) [RHEA:15305]
  choline + A = betaine aldehyde + AH2 [RHEA:17433]
Step 1 of 1: betaine-aldehyde dehydrogenase (EC 1.2.1.8). Genes: betB (FE839_03110, A0A5R9LMT3)
  betaine aldehyde + NAD(+) + H2O = glycine betaine + NADH + 2 H(+) [RHEA:15305]
  betaine aldehyde + NADP(+) + H2O = glycine betaine + NADPH + 2 H(+) [RHEA:30067]

Not placed at a step:
Other members. Genes: betI (FE839_03105, A0A5R9LQH1)
